Xylose degradation

Organism: Panicum hallii ("FIL2")
Source: Plant Reactome R-PHA-1119451

Inferred computationally, by protein orthology, from the curated rice pathway; names of forms and residue numbers follow that pathway's proteins.

Parent pathway: Carbohydrate metabolism

Steps in order:

Step 1. Xylose isomerase
Inputs: D-xylose
Outputs: D-xylulose
Location: cytosol
Catalysed by: GQ55_2G472200, xylose isomerase activity (EC 5.3.1.5)
Where:
  D-xylose = aldehydo-D-xylose
Followed by: step 2

Step 2. Xylulokinase
Inputs: ATP + D-xylulose
Outputs: ADP + D-xylulose 5-phosphate + H+
Location: cytosol
Catalysed by: xylulokinase, D-xylulokinase activity (EC 2.7.1.17)
Where:
  xylulokinase = any of GQ55_2G451000, GQ55_3G482400

Participating genes (3): GQ55_2G451000, GQ55_2G472200, GQ55_3G482400